Organism: Porphyromonas asaccharolytica DSM 20707. Proteins placed by automatic annotation (unreviewed entries).

Sub-pathway: L-valine from pyruvate
Step 4 of 4: branched-chain-amino-acid transaminase (EC 2.6.1.42). Genes: Poras_0417 (F4KN33)
  L-leucine + 2-oxoglutarate = 4-methyl-2-oxopentanoate + L-glutamate [RHEA:18321]
  L-isoleucine + 2-oxoglutarate = (S)-3-methyl-2-oxopentanoate + L-glutamate [RHEA:24801]
  L-valine + 2-oxoglutarate = 3-methyl-2-oxobutanoate + L-glutamate [RHEA:24813]

Pathway: L-valine biosynthesis (amino-acid biosynthesis) in Porphyromonas asaccharolytica DSM 20707.
